Organism: Solanum lycopersicum
Source: MapMan bin assignment (MapMan store resource 539)

Genes assigned to this bin (1):
- LOC101263468 (uncharacterized LOC101263468)

MapMan bin: Vesicle trafficking > exocytic trafficking > secretory vesicle trafficking > ECHIDNA-YIP trafficking complex > component YIP5
Identifier: 22.4.3.2.3
Parent bin: Vesicle trafficking > exocytic trafficking > secretory vesicle trafficking > ECHIDNA-YIP trafficking complex
